One subsystem of EMBL GEMs Bifidobacterium mongoliense DSM 21395, a genome-scale metabolic model of Bifidobacterium mongoliense DSM 21395: 5 reactions and 2 genes.
The model file names no subsystems; reactions are grouped by the subsystem or pathway that their identifiers have in BiGG, VMH, KEGG or MetaCyc, so a group may be only a fragment of its pathway.

reaction | equation | compartment | EC | gene rule | PMID
Nicotinate-mononucleotide adenylyltransferase | ATP + Deamino-NAD+ + L-Glutamine + H2O → AMP + L-Glutamate + H+ + NAD+ + Diphosphate | cytosol | 6.3.5.1 | OU17_RS00775 | -
Nicotinamide ribonucleotide phosphohydrolase | H2O + NMN → Phosphate + N Ribosylnicotinamide C11H15N2O5 | cytosol | 3.1.3.5 | OU17_RS04405 | -
Purine nucleoside phosphorylase | Phosphate + N Ribosylnicotinamide C11H15N2O5 ⇌ H+ + Nicotinamide + Alpha-D-Ribose 1-phosphate | cytosol | 2.4.2.1 | - | -
Nucleotide phosphatase | H+ + Nicotinate + Alpha-D-Ribose 1-phosphate → Phosphate + Nicotinate D-ribonucleoside | cytosol | 2.4.2.1 | - | -
Nicotinate D-ribonucleotide synthase (ATP) | ATP + Nicotinate D-ribonucleoside → ADP + H+ + Nicotinate D-ribonucleotide | cytosol | 2.7.1.173 | OU17_RS04405 | -

Subsystem: NAD Metabolism